Taurine and hypotaurine metabolism in [Clostridiaceae] bacterium CIM:MAG 755 / [Clostridium] sp. CAG:230 (metagenomic species pangenome msp_0542)
Subsystem of Gut microbiome atlas model msp_0542, a genome-scale metabolic model of [Clostridiaceae] bacterium CIM:MAG 755 / [Clostridium] sp. CAG:230 (metagenomic species pangenome msp_0542). It holds 3 reactions.
The model file names no subsystems; reactions are grouped by the subsystem or pathway that their identifiers have in BiGG, VMH, KEGG or MetaCyc, so a group may be only a fragment of its pathway.

1. Acetyl-CoA:orthophosphate acetyltransferase (rxn00173), EC 2.3.1.8
   Phosphate + Acetyl-CoA + H+ ⇌ CoA + Acetylphosphate  (cytosol)

2. ATP:acetate phosphotransferase (rxn00225), EC 2.7.2.1, 2.7.2.15
   ADP + Acetylphosphate → ATP + Acetate + H+  (cytosol)

3. Taurine:2-oxoglutarate aminotransferase (rxn01233), EC 2.6.1.55
   2-Oxoglutarate + Taurine ⇌ L-Glutamate + Sulfoacetaldehyde  (cytosol)